Organism: Paramagnetospirillum kuznetsovii. Proteins placed by automatic annotation (unreviewed entries).

Sub-pathway: XMP from IMP
Step 1 of 1: IMP dehydrogenase (EC 1.1.1.205). Genes: guaB (CU669_11740, A0A364NXL6)
  IMP + NAD(+) + H2O = XMP + NADH + H(+) [RHEA:11708]

Pathway: XMP biosynthesis via de novo pathway (purine metabolism) in Paramagnetospirillum kuznetsovii.
